Pathway: Nucleotide excision repair - Dietzia timorensis
KEGG pathway dtm03420
Organism: Dietzia timorensis (Prokaryotes > Bacteria > Actinomycetota > Dietzia)
The steps and any description are KEGG's general ones. This genome's genes are matched to them by orthology.
Class: Genetic Information Processing > Replication and repair

Nucleotide excision repair (NER) is a mechanism to recognize and repair bulky DNA damage caused by compounds, environmental carcinogens, and exposure to UV-light. In humans hereditary defects in the NER pathway are linked to at least three diseases: xeroderma pigmentosum (XP), Cockayne syndrome (CS), and trichothiodystrophy (TTD). The repair of damaged DNA involves at least 30 polypeptides within two different sub-pathways of NER known as transcription-coupled repair (TCR-NER) and global genome repair (GGR-NER). TCR refers to the expedited repair of lesions located in the actively transcribed strand of genes by RNA polymerase II (RNAP II). In GGR-NER the first step of damage recognition involves XPC-hHR23B complex together with XPE complex (in prokaryotes, uvrAB complex). The following steps of GGR-NER and TCR-NER are similar.

Genes:
- BJL86_2185: Transcription-repair-coupling factor [K03723; EC 5.6.2.4]
- BJL86_1469: UvrABC system protein A [K03701]
- BJL86_1464: UvrABC system protein B [K03702]
- BJL86_1706: UvrABC system protein C [K03703]
- BJL86_1055: ATP-dependent DNA helicase PcrA [K03657; EC 5.6.2.4]
- BJL86_1059: ATP-dependent DNA helicase UvrD2 [K03657; EC 5.6.2.4]
- BJL86_2308: ATP-dependent DNA helicase UvrD1 [K03657; EC 5.6.2.4]
- BJL86_1454: DNA polymerase I [K02335; EC 2.7.7.7]
- BJL86_1960: DNA ligase [K01972; EC 6.5.1.2]
- BJL86_0841: putative DNA repair helicase RAD25-like protein [K10843; EC 5.6.2.4]

Related pathways:
- RNA polymerase
